Phenylalanine metabolism - Xanthomonas rydalmerensis
KEGG pathway xry00360
Organism: Xanthomonas rydalmerensis (Prokaryotes > Bacteria > other Gammaproteobacteria > Xanthomonas)
The steps and any description are KEGG's general ones. This genome's genes are matched to them by orthology.
Only part of this genome's gene assignments is listed here.
Class: Metabolism > Amino acid metabolism

[Reactions]
- Phenylpyruvate <=> L-Phenylalanine. L-Phenylalanine + 2-Oxoglutarate <=> Phenylpyruvate + L-Glutamate (R00694, EC 2.6.1.57). Catalysed by aromatic-amino-acid transaminase: QN244_00110.
- L-Phenylalanine => 2-Phenylacetamide. L-Phenylalanine + Oxygen <=> 2-Phenylacetamide + CO2 (R00698, EC 1.11.1.21). Catalysed by catalase-peroxidase: katG (QN244_15055).
- L-Phenylalanine => L-Tyrosine. Tetrahydrobiopterin + L-Phenylalanine + Oxygen <=> Dihydrobiopterin + L-Tyrosine + H2O (R01795, EC 1.14.16.1). Catalysed by phenylalanine-4-hydroxylase: phhA (QN244_00390).
